Oxidoreductases: acting on a sulfur group of donors (EC 1.8) in the metabolic network rhea_YARLI of Yarrowia lipolytica (strain CLIB 122 / E 150) (Yeast) (Candida lipolytica)

- glutathione-disulfide reductase: NADP(+) + 2 glutathione <=> NADPH + H(+) + glutathione disulfide [generic compartment 1]. Genes: GLR1. EC 1.8.1.7
- thioredoxin-disulfide reductase (NADPH): [thioredoxin]-dithiol + NADP(+) <=> [thioredoxin]-disulfide + NADPH [generic compartment 1]. Genes: TRR1. EC 1.8.1.9
